MapMan bin: RNA processing > pre-mRNA splicing > U2-type-intron-specific major spliceosome > U2 small nuclear ribonucleoprotein particle (snRNP) > splicing factor 3A complex > component SF3A1
Species: Populus trichocarpa
Database: MapMan bin assignment (PLAZA 5.0)
Identifier: 16.2.1.2.3.1
Parent bin: RNA processing > pre-mRNA splicing > U2-type-intron-specific major spliceosome > U2 small nuclear ribonucleoprotein particle (snRNP) > splicing factor 3A complex

Genes assigned to this bin (2):
- LOC7462542 (probable splicing factor 3A subunit 1)
- LOC7486391 (probable splicing factor 3A subunit 1)
